Organism: Xanthomonas campestris pv. campestris str. ATCC 33913. Proteins placed by automatic annotation (unreviewed entries).

Sub-pathway: L-valine from pyruvate
Step 1 of 4: acetolactate synthase (EC 2.2.1.6). Genes: ilvG (XCC3324, Q8P5L4)
  2 pyruvate + H(+) = (2S)-2-acetolactate + CO2 [RHEA:25249]
Step 4 of 4: branched-chain-amino-acid transaminase (EC 2.6.1.42). Genes: ilvE (XCC0850, Q8PC84)
  L-isoleucine + 2-oxoglutarate = (S)-3-methyl-2-oxopentanoate + L-glutamate [RHEA:24801]
  L-valine + 2-oxoglutarate = 3-methyl-2-oxobutanoate + L-glutamate [RHEA:24813]
  L-leucine + 2-oxoglutarate = 4-methyl-2-oxopentanoate + L-glutamate [RHEA:18321]

Pathway: L-valine biosynthesis (amino-acid biosynthesis) in Xanthomonas campestris pv. campestris str. ATCC 33913.
